Pathway: Riboflavin metabolism - Nocardioides jishulii
KEGG pathway noi00740
Organism: Nocardioides jishulii (Prokaryotes > Bacteria > Actinomycetota > Nocardioides)
Projected from a reference pathway through KEGG orthologs, so not all of it need apply to this organism.
Only part of this genome's gene assignments is listed here.
Class: Metabolism > Metabolism of cofactors and vitamins

Riboflavin biosynthesis, plants and bacteria, GTP => riboflavin/FMN/FAD (module M00125, partly present)
Step 1: GTP => 2,5-Diamino-6-(5-phospho-D-ribosylamino)pyrimidin-4(3H)-one. GTP + 4 H2O <=> Formate + 2,5-Diamino-6-(5-phospho-D-ribosylamino)pyrimidin-4(3H)-one + 2 Orthophosphate (R00425, EC 3.5.4.25). Catalysed by GTP cyclohydrolase II: FCL41_09465; 3,4-dihydroxy 2-butanone 4-phosphate synthase / GTP cyclohydrolase II: FCL41_07065.
Step 2: 2,5-Diamino-6-(5-phospho-D-ribosylamino)pyrimidin-4(3H)-one => 5-Amino-6-(5'-phosphoribosylamino)uracil. 2,5-Diamino-6-(5-phospho-D-ribosylamino)pyrimidin-4(3H)-one + H2O <=> 5-Amino-6-(5'-phosphoribosylamino)uracil + Ammonia (R03459, EC 3.5.4.26). Catalysed by diaminohydroxyphosphoribosylaminopyrimidine deaminase / 5-amino-6-(5-phosphoribosylamino)uracil reductase: ribD (FCL41_07050).
Step 3: 5-Amino-6-(5'-phosphoribosylamino)uracil => 5-Amino-6-(5'-phospho-D-ribitylamino)uracil. 5-Amino-6-(5'-phospho-D-ribitylamino)uracil + NADP+ <=> 5-Amino-6-(5'-phosphoribosylamino)uracil + NADPH + H+ (R03458, EC 1.1.1.193). Catalysed by diaminohydroxyphosphoribosylaminopyrimidine deaminase / 5-amino-6-(5-phosphoribosylamino)uracil reductase: ribD.
Step 4: 5-Amino-6-(5'-phospho-D-ribitylamino)uracil => 5-Amino-6-(1-D-ribitylamino)uracil. Reaction R07280.
Step 5: New starting compound: D-Ribulose 5-phosphate => L-3,4-Dihydroxybutan-2-one 4-phosphate. D-Ribulose 5-phosphate <=> L-3,4-Dihydroxybutan-2-one 4-phosphate + Formate (R07281, EC 4.1.99.12). Catalysed by 3,4-dihydroxy 2-butanone 4-phosphate synthase / GTP cyclohydrolase II: FCL41_07065.
Step 6: 5-Amino-6-(1-D-ribitylamino)uracil + L-3,4-Dihydroxybutan-2-one 4-phosphate => 6,7-Dimethyl-8-(D-ribityl)lumazine. 5-Amino-6-(1-D-ribitylamino)uracil + L-3,4-Dihydroxybutan-2-one 4-phosphate <=> 6,7-Dimethyl-8-(D-ribityl)lumazine + 2 H2O + Orthophosphate (R04457, EC 2.5.1.78). Catalysed by 6,7-dimethyl-8-ribityllumazine synthase: FCL41_07070.
Step 7: 6,7-Dimethyl-8-(D-ribityl)lumazine => Riboflavin. 2 6,7-Dimethyl-8-(D-ribityl)lumazine <=> Riboflavin + 5-Amino-6-(1-D-ribitylamino)uracil (R00066, EC 2.5.1.9). Catalysed by riboflavin synthase: FCL41_07055.
Step 8: Riboflavin => FMN. ATP + Riboflavin <=> ADP + FMN (R00549, EC 2.7.1.26). Catalysed by riboflavin kinase / FMN adenylyltransferase: FCL41_05760.
Step 9: FMN => FAD. ATP + FMN <=> Diphosphate + FAD (R00161, EC 2.7.7.2). Catalysed by riboflavin kinase / FMN adenylyltransferase: FCL41_05760.

Further reactions
- FMN => Reduced FMN. Reduced FMN + NADP+ <=> FMN + NADPH + H+ (R05706, EC 1.5.1.38). Catalysed by FMN reductase: FCL41_02970, FCL41_08280.
